Adenosylcobalamin biosynthesis in Nonomuraea fuscirosea

Class: Cofactor biosynthesis. Proteins placed by automatic annotation (unreviewed entries).

Sub-pathway: adenosylcobalamin from cob(II)yrinate a,c-diamide
Step 2 of 7: corrinoid adenosyltransferase (EC 2.5.1.17). Genes: B0I32_12092 (A0A2T0MN60)
  2 cob(II)yrinate a,c diamide + reduced [electron-transfer flavoprotein] + 2 ATP = 2 adenosylcob(III)yrinate a,c-diamide + 2 triphosphate + oxidized [electron-transfer flavoprotein] + 3 H(+) [RHEA:11528]
  2 cob(II)alamin + reduced [electron-transfer flavoprotein] + 2 ATP = 2 adenosylcob(III)alamin + 2 triphosphate + oxidized [electron-transfer flavoprotein] + 3 H(+) [RHEA:28671]
Step 5 of 7: adenosylcobinamide-phosphate guanylyltransferase (EC 2.7.7.62); adenosylcobinamide kinase (EC 2.7.1.156). Genes: B0I32_109324 (A0A2T0MYT7)
  adenosylcob(III)inamide phosphate + GTP + H(+) = adenosylcob(III)inamide-GDP + diphosphate [RHEA:22712]
  adenosylcob(III)inamide + GTP = adenosylcob(III)inamide phosphate + GDP + H(+) [RHEA:15765]
  adenosylcob(III)inamide + ATP = adenosylcob(III)inamide phosphate + ADP + H(+) [RHEA:15769]
Step 7 of 7: adenosylcobinamide-GDP ribazoletransferase (EC 2.7.8.26). Genes: cobS (B0I32_109322, A0A2T0MYS6)
  alpha-ribazole + adenosylcob(III)inamide-GDP = adenosylcob(III)alamin + GMP + H(+) [RHEA:16049]
  alpha-ribazole 5'-phosphate + adenosylcob(III)inamide-GDP = adenosylcob(III)alamin 5'-phosphate + GMP + H(+) [RHEA:23560]

Not placed at a step:
Other members. Genes: cobD (B0I32_122229, A0A2T0MM17), cobQ (B0I32_105125, A0A2T0N3D9), B0I32_10590 (A0A2T0N3E4)
